Organism: Antarctobacter aquimaris. Proteins placed by automatic annotation (unreviewed entries).

Sub-pathway: 7,8-dihydroneopterin triphosphate from GTP
Step 1 of 1: GTP cyclohydrolase I (EC 3.5.4.16). Genes: folE2 (MAA8898_02909, A0A238KM45)
  GTP + H2O = 7,8-dihydroneopterin 3'-triphosphate + formate + H(+) [RHEA:17473]

Pathway: 7,8-dihydroneopterin triphosphate biosynthesis (cofactor biosynthesis) in Antarctobacter aquimaris.
